Organism: Saccharum spontaneum
Source: MapMan bin assignment (PLAZA 5.0)

Genes assigned to this bin (8):
Sspon.06G0003450-3C, Sspon.06G0003450-1A, Sspon.06G0003450-4D, Sspon.06G0003450-2B, Sspon.06G0030720-2D, Sspon.06G0001890-2B, Sspon.06G0030720-1C, Sspon.06G0001890-1A

MapMan bin: Protein homeostasis > proteolysis > metallopeptidase activities > aminopeptidase activities > M24-class methionyl aminopeptidase (MAP2)
Identifier: 19.4.5.6.2
Parent bin: Protein homeostasis > proteolysis > metallopeptidase activities > aminopeptidase activities
